Rab1a
Organism: Mus musculus (translated from human by orthology)
Identifier: P62821
Protein name: Ras-related protein Rab-1A

Regulation collected from pathway and interaction resources:
1. Adck1 (AarF domain-containing protein kinase 1) acts on Rab1a [HPRD, PhosphoPoint, SPIKE; PMID 16169070, 17145710]
2. C9orf72 (Guanine nucleotide exchange factor C9orf72 homolog) activates Rab1a [KEGG, SIGNOR; PMID 27334615]
3. Cdk1 (Cyclin-dependent kinase 1) inhibits (majority of sources) or activates Rab1a [SIGNOR, Wang; PMID 1902553]
4. Map3k7 (Mitogen-activated protein kinase kinase kinase 7) activates Rab1a [PhosphoSite, SIGNOR; PMID 27482120]
5. Signalling regulators without a cited paper, each activates Rab1a: Ccnb1, Tbc1d20 [Wang]
6. Phosphorylation at Thr75 by Map3k7 [PhosphoSite, SIGNOR; PMID 27482120]
7. Binding partners, no direction known: Capns1 [HPRD, SPIKE; PMID 16169070]; Cdkn1a [HPRD, SPIKE; PMID 16169070]; Chml [HINT, HPRD; PMID 33961781, 8294464, 9730828]; Creb1 [HPRD, SPIKE; PMID 16169070]; Fscn1 [HPRD, SPIKE; PMID 16169070]; Gdi1 [HINT, IntAct; PMID 19942850, 26496610, 33961781, 35271311]; Golga5 [BioGRID, HINT, HPRD, Lit-BM-17; PMID 12656988, 12538640, 35271311]; Gorasp2 [HPRD, SPIKE; PMID 11739401, 16713569]; Hivep1 [HPRD, SPIKE; PMID 16169070, 16713569]; Mapre3 [HPRD, SPIKE; PMID 16169070]; Mtor [HINT, Lit-BM-17; PMID 25446900, 37635626]; Ocrl [HINT, HPRD, IntAct, Lit-BM-17, SPIKE; PMID 16902405, 25107275]; Psmd7 [HPRD, SPIKE; PMID 16169070]; Rabac1 [HINT, HPRD, SPIKE; PMID 35271311, 9341137, 16189514]; Rabif [HINT, HuRI, IntAct; PMID 12788069, 33961781, 32296183]; Rfk [HPRD, SPIKE; PMID 16169070]; Rusc2 [DOMINO, Lit-BM-17, SPIKE; PMID 15796781]; Slc16a8 [HPRD, SPIKE; PMID 16169070]; Syt5 [HPRD, SPIKE; PMID 16169070]; Tbc1d17 [HPRD, SPIKE; PMID 16169070]; Znf593 [HPRD, SPIKE; PMID 16169070]